EMBL GEMs Poseidonocella sedimentorum KMM 9023 NRIC 0796 JCM 17311 KCTC 23692: Glutamate metabolism
Organism: Poseidonocella sedimentorum KMM 9023 NRIC 0796 JCM 17311 KCTC 23692
4 reactions and 7 genes.
The model file names no subsystems; reactions are grouped by the subsystem or pathway that their identifiers have in BiGG, VMH, KEGG or MetaCyc, so a group may be only a fragment of its pathway.

1. Glutamine synthetase, EC 6.3.1.2
   ATP + L-Glutamate + Ammonium => ADP + L-Glutamine + H+ + Phosphate  (cytosol)
   Genes: WP_092076309.1 or WP_092076313.1 or WP_092078604.1 or WP_092080306.1

2. Glutamate synthase (NADPH), EC 1.4.1.13
   2-Oxoglutarate + L-Glutamine + H+ + NADPH => 2 L-Glutamate + NADP+  (cytosol)
   Genes: WP_092082738.1 and WP_092082740.1

3. Glutamate dehydrogenase  NAD, EC 1.4.1.4
   L-Glutamate + H2O + NAD+ => 2-Oxoglutarate + H+ + NADH + Ammonium  (cytosol)
   Genes: WP_092080990.1

4. Glutamate dehydrogenase (NADP), EC 1.4.1.4
   L-Glutamate + H2O + NADP+ <=> 2-Oxoglutarate + H+ + NADPH + Ammonium  (cytosol)
   Genes: WP_092080990.1

Genes: WP_092076309.1, WP_092076313.1, WP_092078604.1, WP_092080306.1, WP_092080990.1, WP_092082738.1, WP_092082740.1